Biotin biosynthesis in Galbibacter orientalis DSM 19592

Class: Cofactor biosynthesis. Proteins placed by automatic annotation (unreviewed entries).

Sub-pathway: 7,8-diaminononanoate from 8-amino-7-oxononanoate (SAM route)
Step 1 of 1: adenosylmethionine--8-amino-7-oxononanoate transaminase (EC 2.6.1.62). Genes: bioA (JoomaDRAFT_1621, I3C4U0)
  (8S)-8-amino-7-oxononanoate + S-adenosyl-L-methionine = S-adenosyl-4-methylsulfanyl-2-oxobutanoate + (7R,8S)-7,8-diammoniononanoate [RHEA:16861]

Sub-pathway: biotin from 7,8-diaminononanoate
Step 1 of 2: dethiobiotin synthase (EC 6.3.3.3). Genes: bioD (JoomaDRAFT_1619, I3C4T8)
  (7R,8S)-7,8-diammoniononanoate + CO2 + ATP = (4R,5S)-dethiobiotin + ADP + phosphate + 3 H(+) [RHEA:15805]
Step 2 of 2: biotin synthase (EC 2.8.1.6). Genes: bioB (JoomaDRAFT_1628, I3C4U7)
  (4R,5S)-dethiobiotin + (sulfur carrier)-SH + 2 reduced [2Fe-2S]-[ferredoxin] + 2 S-adenosyl-L-methionine = (sulfur carrier)-H + biotin + 2 5'-deoxyadenosine + 2 L-methionine + 2 oxidized [2Fe-2S]-[ferredoxin] [RHEA:22060]
